Coxiella burnetii 18430
=======================

Carbohydrate-active enzymes of this genome, by CAZy family (locus or protein name [GenBank protein]).
Taxonomy ID: 777
Lineage: cellular organisms; Bacteria; Pseudomonadati; Pseudomonadota; Gammaproteobacteria; Legionellales; Coxiellaceae; Coxiella
Glycoside Hydrolases (GH) in 13 proteins; GlycosylTransferases (GT) in 18 proteins; Carbohydrate Esterases (CE) in 1 proteins; Carbohydrate-Binding Modules (CBM) in 2 proteins

GH3 (1): AYN00_05415 [ATN80203.1]
GH18 (1): AYN00_05890 [ATN80283.1]
GH23+CBM50+CBM50+CBM50 (1): AYN00_01570 [ATN81090.1]
GH24 (1): AYN00_05175 [ATN80169.1]
GH65 (2): AYN00_04815 (fragment) [ATN80110.1]; AYN00_04810 (fragment) [ATN80109.1]
GH102 (1): AYN00_05825 [ATN81125.1]
GH103 (2): AYN00_02730 [ATN79751.1]; AYN00_04635 [ATN80081.1]
GHnc (4): AYN00_09825 [ATN80968.1]; AYN00_06500 (fragment) [ATN80383.1]; AYN00_02470 [ATN79705.1]; AYN00_04970 [ATN80138.1]
GT2 (5): AYN00_06350 [ATN80354.1]; AYN00_03435 [ATN79871.1]; AYN00_05310 [ATN80185.1]; AYN00_02865 [ATN79774.1]; AYN00_03455 [ATN79875.1]
GT4 (4): AYN00_04195 [ATN80003.1]; AYN00_04210 [ATN80006.1]; AYN00_04220 [ATN80008.1]; AYN00_04200 [ATN80004.1]
GT9 (2): AYN00_06370 [ATN80358.1]; AYN00_09525 [ATN80918.1]
GT19 (1): AYN00_03070 [ATN79811.1]
GT28 (1): AYN00_00665 (MurG) [ATN79407.1]
GT30 (1): AYN00_00295 [ATN81078.1]
GT51 (1): AYN00_09395 [ATN80895.1]
GT119 (2): AYN00_00650 [ATN79404.1]; AYN00_02735 [ATN79752.1]
GT121 (1): AYN00_06360 [ATN80356.1]
CE11 (1): AYN00_00700 [ATN79413.1]
CBM50 (1): AYN00_06415 [ATN80366.1]